EMBL GEMs Thermocrinis albus DSM 14484: Folate Metabolism
Organism: Thermocrinis albus DSM 14484
11 reactions and 7 genes.
The model file names no subsystems; reactions are grouped by the subsystem or pathway that their identifiers have in BiGG, VMH, KEGG or MetaCyc, so a group may be only a fragment of its pathway.

reaction | equation | compartment | EC | gene rule | PMID
Formate-tetrahydrofolate ligase | ATP + Formate + 5,6,7,8-Tetrahydrofolate → 10-Formyltetrahydrofolate + ADP + Phosphate | cytosol | 6.3.4.3 | WP_012991384.1 | -
Methenyltetrahydrofolate cyclohydrolase | H2O + 5,10-Methenyltetrahydrofolate ⇌ 10-Formyltetrahydrofolate + H+ | cytosol | 3.5.4.9 | WP_012991384.1 | -
Glycolaldehyde dehydrogenase | Glycolaldehyde + H2O + NAD+ → Glycolate + 2 H+ + NADH | cytosol | 1.2.1.21 | - | -
Glycine Cleavage System | Glycine + NAD+ + 5,6,7,8-Tetrahydrofolate → CO2 + 5,10-Methylenetetrahydrofolate + NADH + Ammonium | cytosol | 2.1.2.10 | WP_041434080.1 | -
Methylenetetrahydrofolate dehydrogenase (NADP) | 5,10-Methylenetetrahydrofolate + NADP+ ⇌ 5,10-Methenyltetrahydrofolate + NADPH | cytosol | 1.5.1.5 | WP_012991384.1 | -
Tetrahydrofolate aminomethyltransferase | H2O + 5,10-Methenyltetrahydrofolate → 5-Formyltetrahydrofolate + H+ | cytosol | 2.1.2.10 | WP_012991487.1 | -
5 formethyltetrahydrofolate cyclo ligase | 5-Formyltetrahydrofolate + ATP → ADP + 5,10-Methenyltetrahydrofolate + Phosphate | cytosol | 6.3.3.2 | WP_012991261.1 | -
Methylenetetrahydrofolate dehydrogenase  NAD | 5,10-Methylenetetrahydrofolate + NAD+ → 5,10-Methenyltetrahydrofolate + NADH | cytosol | 1.5.1.15 | WP_012991384.1 | -
5 10 methylenetetrahydrofolatereductase  NADPH | 2 H+ + 5,10-Methylenetetrahydrofolate + NADPH → 5-Methyltetrahydrofolate + NADP+ | cytosol | 1.5.1.20 | WP_012991566.1 | -
2-amino-4-hydroxy-6-hydroxymethyldihydropteridine diphosphokinase | ATP + 2 Amino 4 hydroxy 6 hydroxymethyl 7 8 dihydropteridine → AMP + H+ + 2 Amino 4 hydroxy 6 hydroxymethyl 7 8 dihydropteridine diphosphate | cytosol | - | WP_012992479.1 | -
Dihydropteroate synthase | 4-Aminobenzoate + 2 Amino 4 hydroxy 6 hydroxymethyl 7 8 dihydropteridine diphosphate → Dihydropteroate + Diphosphate | cytosol | 2.5.1.15 | WP_041434152.1 | -